MapMan bin: Lipid metabolism > lipid trafficking > endoplasmic reticulum-plastid lipid transfer > phospholipid transverse translocation > ALA-ALIS flippase complex > P4-type ATPase component ALA
Species: Gossypium hirsutum
Database: MapMan bin assignment (PLAZA 5.0)
Identifier: 5.8.2.1.1.1
Parent bin: Lipid metabolism > lipid trafficking > endoplasmic reticulum-plastid lipid transfer > phospholipid transverse translocation > ALA-ALIS flippase complex

Genes assigned to this bin (34):
Gohir.A10G046600, Gohir.A07G221100, Gohir.A12G173600, Gohir.D01G134400, Gohir.A03G074300, Gohir.D04G055300, Gohir.D04G019400, Gohir.D04G008500, Gohir.D12G176100, Gohir.D07G061100, Gohir.D10G047900, Gohir.D05G322600, Gohir.A10G057800, Gohir.D02G003300, Gohir.A05G358900, Gohir.D10G201500, Gohir.D07G227800, Gohir.A10G194400, Gohir.A05G320400, Gohir.D03G100600, Gohir.D10G059600, Gohir.A09G080200, Gohir.A05G320508, Gohir.A01G142401, Gohir.A01G142500,
Gohir.D12G143400, Gohir.A05G136100, Gohir.A12G139000, Gohir.A02G002900, Gohir.D09G080200, Gohir.A05G407100, Gohir.A07G056800, Gohir.A05G395600, Gohir.D05G138100
